Organism: Streptomyces chartreusis. Proteins placed by automatic annotation (unreviewed entries).

Sub-pathway: 7,8-diaminononanoate from 8-amino-7-oxononanoate (SAM route)
Step 1 of 1: adenosylmethionine--8-amino-7-oxononanoate transaminase (EC 2.6.1.62). Genes: bioA (HUT05_40975, A0A7H8TI83)
  (8S)-8-amino-7-oxononanoate + S-adenosyl-L-methionine = S-adenosyl-4-methylsulfanyl-2-oxobutanoate + (7R,8S)-7,8-diammoniononanoate [RHEA:16861]

Sub-pathway: biotin from 7,8-diaminononanoate
Step 1 of 2: dethiobiotin synthase (EC 6.3.3.3). Genes: bioD (HUT05_40970, A0A7H8TJD7)
  (7R,8S)-7,8-diammoniononanoate + CO2 + ATP = (4R,5S)-dethiobiotin + ADP + phosphate + 3 H(+) [RHEA:15805]
Step 2 of 2: biotin synthase (EC 2.8.1.6). Genes: bioB (HUT05_40980, A0A7H8TM43)
  (4R,5S)-dethiobiotin + (sulfur carrier)-SH + 2 reduced [2Fe-2S]-[ferredoxin] + 2 S-adenosyl-L-methionine = (sulfur carrier)-H + biotin + 2 5'-deoxyadenosine + 2 L-methionine + 2 oxidized [2Fe-2S]-[ferredoxin] [RHEA:22060]

Pathway: biotin biosynthesis (cofactor biosynthesis) in Streptomyces chartreusis.
